Organism: Chlorocebus sabaeus
Source: Rat Genome Database Pathway Ontology annotations
Evidence codes: ISO sequence orthology

Genes annotated directly: ISO from SMPDB (5):
CYP2C19, CYP2D6, MAOA, MAOB, SLC6A4

Pathway: citalopram pharmacokinetics pathway
The pathway of processing - absorption, distribution, metabolism or elimination - of citalopram. Genetic variations can result in changes in the availability of the drug.
Identifier: PW:0002117
Parent terms: is a citalopram drug pathway
